Reactions with no subsystem in Penicillium biforme (part 4 of 12)
Subsystem of Pbiforme (Penicillium-GEMs), a genome-scale metabolic model of Penicillium biforme. It holds 2447 reactions and 1751 genes.

reaction | equation | compartment | EC | gene rule | PMID
RXN__15135: ergosterol esterase | ergosteryl oleate + H2O => ergosterol + oleate + H+ | CCO-CYTOSOL | - | PbifFM169S016-3g04489 | -
RXN__15134: ergosterol O-acyltransferase | ergosterol + oleoyl-CoA => CoA + ergosteryl oleate | CCO-CYTOSOL | - | PbifFM169S038-1g07757 or PbifFM169S060-1g09706 | -
r1125: sterol esterase | ergosteryl oleate + H2O => ergosterol + a fatty acid | CCO-CYTOSOL | - | PbifFM169S016-3g04489 | -
RXN__13423: no name ENZRXN-20431 | ethanol + oleate + H+ <=> ethyl oleate + H2O | CCO-CYTOSOL | - | PbifFM169S001-2g00291 or PbifFM169S004-3g01456 or PbifFM169S047-1g08593 or PbifFM169S106-1g12150 or PbifFM169S106-1g12151 | -
r0248: 1,2-diacyl-sn-glycerol acylhydrolase | a 1,2-diacyl-sn-glycerol + H2O => 1-acyl-sn-glycerol + a fatty acid | CCO-CYTOSOL | - | PbifFM169S026-1g06105 | -
2.3.1.158__RXN: no name _2.3.1.158-RXN | a 1,2-diacyl-sn-glycerol + a phospholipid <=> a lyso-phospholipid + a triacyl-sn-glycerol | CCO-CYTOSOL | - | PbifFM169S075-1g10692 | -
r0245: phosphatidate phosphatase | a lyso-phospholipid + H2O => 1-acyl-sn-glycerol + phosphate | CCO-CYTOSOL | - | PbifFM169S093-2g11648 | -
r0306: 1-acylglycerol-3-phosphate O-acyltransferase | an acyl-[acyl-carrier protein] + a lyso-phospholipid => a 1,2-diacyl-sn-glycerol 3-phosphate + a holo-[acyl-carrier protein] | CCO-CYTOSOL | - | PbifFM169S025-1g06026 or PbifFM169S025-1g06027 | -
r0293: CTP:phosphatidate cytidyltransferase | a CDP-diacylglycerol + diphosphate <=> a 1,2-diacyl-sn-glycerol 3-phosphate + CTP | CCO-CYTOSOL | - | PbifFM169S163-1g13607 or PbifFM169S163-1g13608 | -
r0243: 1,2-diacyl-sn-glycerol 3-phosphate phosphohydrolase | a 1,2-diacyl-sn-glycerol 3-phosphate + H2O => a 1,2-diacyl-sn-glycerol + phosphate | CCO-CYTOSOL | - | PbifFM169S093-2g11648 | -
RXN0__383: no name RXN0-383 | CTP + H2O => CMP + diphosphate + H+ | CCO-CYTOSOL | - | PbifFM169S009-1g02921 or PbifFM169S063-1g09918 | -
TRNA__CYTIDYLYLTRANSFERASE__RXN: no name ENZRXN0-1606 | ATP + 2 CTP + a tRNA precursor <=> 3 diphosphate + a tRNA containing a 3' CCA end | CCO-CYTOSOL | - | PbifFM169S014-1g04049 | -
CDPDIGLYSYN__RXN: no name ENZRXN66-2437 | CTP + a 1,2-diacyl-sn-glycerol 3-phosphate + H+ => a CDP-diacylglycerol + diphosphate | CCO-CYTOSOL | - | PbifFM169S006-3g01938 | -
r0301: CDP-diacylglycerol:phosphatidylglycerol 3-phosphatidyltransferase | a CDP-diacylglycerol + an L-1-phosphatidyl-sn-glycerol => a cardiolipin + CMP | CCO-CYTOSOL | - | PbifFM169S016-4g04524 | -
r1460: phospholipid formation (mmol/g) | 0.04314 a cardiolipin + 0.85994 an L-1-phosphatidylethanolamine + 0.00887 a 3-O-sn-phosphatidyl-L-serine + 0.3783 a phosphatidylcholine => part of biomass | CCO-CYTOSOL | - | - | -
2.7.8.11__RXN: no name ENZRXN66-2107 | a CDP-diacylglycerol + myo-inositol => CMP + an L-1-phosphatidyl-inositol + H+ | CCO-CYTOSOL | - | PbifFM169S019-3g05126 | -
2.4.1.198__RXN: no name _2.4.1.198-RXN | an L-1-phosphatidyl-inositol + UDP-N-acetyl-alpha-D-glucosamine <=> a 6-(N-acetyl-D-glucosaminyl)-1-phosphatidyl-1D-myo-inositol + H+ + UDP | CCO-CYTOSOL | - | PbifFM169S070-1g10386 | -
1__PHOSPHATIDYLINOSITOL__3__KINASE__RXN: no name ENZRXN-17012 | ATP + an L-1-phosphatidyl-inositol => ADP + a 1-phosphatidyl-1D-myo-inositol 3-phosphate + H+ | CCO-CYTOSOL | - | PbifFM169S004-1g01241 and PbifFM169S018-1g04819 | -
PHOSPHATIDYLINOSITOL__3__PHOSPHATASE__RXN: no name ENZRXN-17105 | a 1-phosphatidyl-1D-myo-inositol 3-phosphate + H2O => an L-1-phosphatidyl-inositol + phosphate | CCO-CYTOSOL | - | PbifFM169S022-1g05515 | -
r0537: phosphatidylinositol 4-kinase | ATP + an L-1-phosphatidyl-inositol => ADP + a 1-phosphatidyl-1D-myo-inositol 4-phosphate | CCO-CYTOSOL | - | PbifFM169S036-1g07515 | -
r0538: ATP:1-phosphatidyl-1D-myo-inositol-4-phosphate 5-phosphotransferase | ATP + a 1-phosphatidyl-1D-myo-inositol 4-phosphate => ADP + a 1-phosphatidyl-1D-myo-inositol 4,5-bisphosphate | CCO-CYTOSOL | - | PbifFM169S020-1g05254 | -
PHOSPHATIDYLINOSITOL__BISPHOSPHATASE__RXN: no name ENZRXNT9-772 | a 1-phosphatidyl-1D-myo-inositol 4,5-bisphosphate + H2O => a 1-phosphatidyl-1D-myo-inositol 4-phosphate + phosphate | CCO-CYTOSOL | - | PbifFM169S036-1g07524 | -
RXN__10961: no name ENZRXN-17113 | a 1-phosphatidyl-1D-myo-inositol 4-phosphate + H2O => an L-1-phosphatidyl-inositol + phosphate | CCO-CYTOSOL | - | PbifFM169S012-1g03571 | -
r0311: 1-phosphatidyl-D-myo-inositol inositolphosphohydrolase | an L-1-phosphatidyl-inositol + H2O => a 1,2-diacyl-sn-glycerol + 1D-myo-inositol 1-monophosphate | CCO-CYTOSOL | - | PbifFM169S090-1g11502 | -
RXN0__5408: no name ENZRXN-17074 | 1D-myo-inositol 1-monophosphate + H2O => myo-inositol + phosphate | CCO-CYTOSOL | - | PbifFM169S001-2g00260 | -
MYO__INOSITOL__2__DEHYDROGENASE__RXN: no name ENZRXN-21552 | myo-inositol + NAD+ => scyllo-inosose + NADH + H+ | CCO-CYTOSOL | - | PbifFM169S032-1g06927 | -
RXN__14347: no name ENZRXN-21537 | scyllo-inositol + NADP+ <=> scyllo-inosose + NADPH + H+ | CCO-CYTOSOL | - | PbifFM169S053-2g09163 | -
RXN__13779: iolx | scyllo-inositol + NAD+ <=> scyllo-inosose + NADH + H+ | CCO-CYTOSOL | - | PbifFM169S010-3g03087 or PbifFM169S011-3g03490 or PbifFM169S032-1g06927 or PbifFM169S063-1g09895 | -
MYO__INOSITOL__OXYGENASE__RXN: no name ENZRXN-11508 | myo-inositol + oxygen => D-glucopyranuronate + H+ + H2O | CCO-CYTOSOL | - | PbifFM169S011-3g03489 or PbifFM169S012-1g03660 | -
r0284: IPC synthase, mannosyl diphosphorylinositol ceramide synthase | cerebrin 2 + an L-1-phosphatidyl-inositol => an inositol-phospho-alpha hydroxyphytoceramide | CCO-CYTOSOL | - | PbifFM169S075-1g10693 | -
RXN3O__663: no name ENZRXN3O-385 | GDP-alpha-D-mannose + an inositol-phospho-alpha hydroxyphytoceramide => GDP + a mannosyl-inositol-phospho-alpha hydroxyphytoceramide + H+ | CCO-CYTOSOL | - | PbifFM169S048-1g08717 | -
RXN__13731: no name ENZRXN-20931 | a mannosyl-inositol-phospho-alpha hydroxyphytoceramide + H2O => a (2'R)-2'-hydroxy-phytoceramide + phosphoinositol-beta-mannoside + H+ | CCO-CYTOSOL | - | PbifFM169S031-1g06813 | -
CERAMIDASE__YEAST__RXN: no name ENZRXN3O-935 | a (2'R)-2'-hydroxy-phytoceramide + H2O <=> a (2R)-2-hydroxy fatty acid + phytosphingosine | CCO-CYTOSOL | - | PbifFM169S118-1g12513 | -
r0267: ceramide synthase | phytosphingosine + stearoyl-CoA => cerebrin 1 (comp. A) + CoA | CCO-CYTOSOL | - | PbifFM169S009-1g03038 | -
r0268: ceramide synthase | an octadecenoyl-CoA (n-C18:1CoA) + phytosphingosine => cerebrin 1 (comp. B) + CoA | CCO-CYTOSOL | - | PbifFM169S009-1g03038 | -
RXN__13730: no name ENZRXN-20930 | an inositol-phospho-alpha hydroxyphytoceramide + H2O => a (2'R)-2'-hydroxy-phytoceramide + 1D-myo-inositol 1-monophosphate + H+ | CCO-CYTOSOL | - | PbifFM169S031-1g06813 | -
r0539: ATP:1-phosphatidyl-1D-myo-inositol 3-phosphotransferase | ATP + an L-1-phosphatidyl-inositol => ADP + a 1-phosphatidyl-1D-myo-inositol 3-phosphate | CCO-CYTOSOL | - | PbifFM169S018-1g04819 | -
2.7.1.150__RXN: no name ENZRXN66-686 | ATP + a 1-phosphatidyl-1D-myo-inositol 3-phosphate => 1-phosphatidyl-1D-myo-inositol 3,5-bisphosphate + ADP + H+ | CCO-CYTOSOL | - | PbifFM169S003-3g01142 | -
RXN__10938: no name ENZRXN-17114 | 1-phosphatidyl-1D-myo-inositol 3,5-bisphosphate + H2O => a 1-phosphatidyl-1D-myo-inositol 3-phosphate + phosphate | CCO-CYTOSOL | - | PbifFM169S014-1g04051 | -
1__PHOSPHATIDYLINOSITOL__KINASE__RXN: no name ENZRXN66-2516 | ATP + an L-1-phosphatidyl-inositol => ADP + a 1-phosphatidyl-1D-myo-inositol 4-phosphate + H+ | CCO-CYTOSOL | - | PbifFM169S036-1g07515 | -
2.7.1.68__RXN: no name ENZRXN66-2945 | ATP + a 1-phosphatidyl-1D-myo-inositol 4-phosphate => ADP + a 1-phosphatidyl-1D-myo-inositol 4,5-bisphosphate + H+ | CCO-CYTOSOL | - | PbifFM169S020-1g05254 | -
3.1.4.11__RXN: no name ENZRXN66-1986 | a 1-phosphatidyl-1D-myo-inositol 4,5-bisphosphate + H2O => a 1,2-diacyl-sn-glycerol + D-myo-inositol (1,4,5)-trisphosphate + H+ | CCO-CYTOSOL | - | PbifFM169S023-1g05772 | -
r0294: CDP-diacylglycerol:L-serine 3-phosphatidyltransferase | a CDP-diacylglycerol + L-serine <=> CMP + a 3-O-sn-phosphatidyl-L-serine | CCO-CYTOSOL | - | PbifFM169S013-1g03879 | -
PHOSPHASERDECARB__RXN: no name PHOSPHASERDECARB-ENZRXN | a 3-O-sn-phosphatidyl-L-serine + H+ => CO2 + an L-1-phosphatidylethanolamine | CCO-CYTOSOL | - | PbifFM169S004-2g01363 or PbifFM169S019-3g05100 | -
2.1.1.17__RXN: no name ENZRXN-19324 | an L-1-phosphatidylethanolamine + S-adenosyl-L-methionine => S-adenosyl-L-homocysteine + a phosphatidyl-N-methylethanolamine + H+ | CCO-CYTOSOL | - | PbifFM169S007-3g02468 | -
r0297: S-adenosyl-L-methionine:phosphatidyl-N-methylethanolamine N-methyltransferase | a phosphatidyl-N-methylethanolamine + S-adenosyl-L-methionine => S-adenosyl-L-homocysteine + a phosphatidyl-N-dimethylethanolamine | CCO-CYTOSOL | - | PbifFM169S027-1g06328 | -
r0296: S-adenosyl-L-methionine:phosphatidylethanolamine N-methyltransferase | an L-1-phosphatidylethanolamine + S-adenosyl-L-methionine => S-adenosyl-L-homocysteine + a phosphatidyl-N-methylethanolamine | CCO-CYTOSOL | - | PbifFM169S007-3g02468 | -
r0295: phosphatidyl-L-serine carboxy-lyase | a 3-O-sn-phosphatidyl-L-serine => CO2 + an L-1-phosphatidylethanolamine | CCO-CYTOSOL | - | PbifFM169S019-3g05100 | -
RXN__8141: no name ENZRXN-22856 | a CDP-diacylglycerol + an L-1-phosphatidyl-sn-glycerol => a cardiolipin + CMP + H+ | CCO-CYTOSOL | - | PbifFM169S042-2g08112 | -
PHOSPHAGLYPSYN__RXN: no name ENZRXN-1807 | a CDP-diacylglycerol + sn-glycerol 3-phosphate => CMP + 1-(3-sn-phosphatidyl)-sn-glycerol 3-phosphate + H+ | CCO-CYTOSOL | - | PbifFM169S016-4g04524 | -
r0290: glycerol-3-phosphate acyltransferase | an acyl-[acyl-carrier protein] + sn-glycerol 3-phosphate => a holo-[acyl-carrier protein] + a lyso-phospholipid | CCO-CYTOSOL | - | PbifFM169S118-1g12531 | -
RXN0__5410: no name ENZRXN0-6578 | sn-glycerol 3-phosphate + NADP+ <=> L-glyceraldehyde 3-phosphate + NADPH + H+ | CCO-CYTOSOL | - | PbifFM169S057-1g09484 | -
RXN__17018: no name ENZRXN0-7990 | sn-glycerol 3-phosphate + a palmitoyl-[acp] => 1-palmitoylglycerol 3-phosphate + a holo-[acyl-carrier protein] | CCO-CYTOSOL | - | PbifFM169S034-2g07193 | -
r0242: sn-glycerol-3-phosphate phosphohydrolase | sn-glycerol 3-phosphate + H2O => glycerol + phosphate | CCO-CYTOSOL | - | PbifFM169S001-2g00181 | -
GLYCEROL__KIN__RXN: no name ENZRXN-2804 | ATP + glycerol => ADP + sn-glycerol 3-phosphate + H+ | CCO-CYTOSOL | - | PbifFM169S006-4g02098 or PbifFM169S050-1g08909 | -
r0253: alcohol oxidase | glycerol + oxygen => D-glyceraldehyde + hydrogen peroxide | CCO-CYTOSOL | - | PbifFM169S037-1g07645 | -
GLYCEROL__DEHYDROGENASE__NADP+__RXN: no name ENZRXN-22131 | glycerol + NADP+ <=> D-glyceraldehyde + NADPH + H+ | CCO-CYTOSOL | - | PbifFM169S093-2g11631 | -
TRIOKINASE__RXN: no name TRIOKINASE-RXN | ATP + D-glyceraldehyde => ADP + D-glyceraldehyde 3-phosphate + H+ | CCO-CYTOSOL | - | PbifFM169S002-1g00551 | -
TRIOSEPISOMERIZATION__RXN: no name ENZRXN-13908 | D-glyceraldehyde 3-phosphate <=> glycerone phosphate | CCO-CYTOSOL | - | PbifFM169S007-2g02313 | -
METHGLYSYN__RXN: no name METHGLYSYN-ENZRXN | glycerone phosphate => methylglyoxal + phosphate | CCO-CYTOSOL | - | - | -
GLYOXIII__RXN: no name GLYOXIII-ENZRXN | (R)-lactate + H+ <=> methylglyoxal + H2O | CCO-CYTOSOL | - | PbifFM169S004-2g01313 or PbifFM169S241-1g14534 | -
1.1.1.283__RXN: no name METHYLGLYREDUCT-ENZRXN | methylglyoxal + NADPH + H+ => (S)-lactaldehyde + NADP+ | CCO-CYTOSOL | - | PbifFM169S011-3g03475 | -
LACTALDDEHYDROG__RXN: no name ENZRXN-13767 | (S)-lactaldehyde + NAD+ + H2O => (S)-lactate + NADH + 2 H+ | CCO-CYTOSOL | - | PbifFM169S009-1g03058 or PbifFM169S022-1g05588 or PbifFM169S024-1g05946 or PbifFM169S040-1g07945 or PbifFM169S040-1g07946 or PbifFM169S056-1g09391 or PbifFM169S059-2g09594 or PbifFM169S062-1g09864 or PbifFM169S097-1g11779 | -
LACTATE__2__MONOOXYGENASE__RXN: no name LACTATE-2-MONOOXYGENASE-RXN | (S)-lactate + oxygen => acetate + CO2 + H2O | CCO-CYTOSOL | - | PbifFM169S023-1g05734 | -
RXN0__5433: no name ENZRXN-18752 | 2-dehydro-3-deoxy-L-rhamnonate <=> (S)-lactaldehyde + pyruvate | CCO-CYTOSOL | - | PbifFM169S016-4g04532 or PbifFM169S027-1g06288 or PbifFM169S213-1g14308 | -
TAURINE__AMINOTRANSFERASE__RXN: no name ENZRXN-3743 | pyruvate + taurine => L-alanine + sulfoacetaldehyde | CCO-CYTOSOL | - | PbifFM169S048-1g08689 or PbifFM169S070-1g10374 | -
RXN__13670: no name ENZRXN-20826 | isobutanal + L-alanine <=> 2-methylpropanamine + pyruvate | CCO-CYTOSOL | - | PbifFM169S006-3g02044 or PbifFM169S070-1g10374 | -
L__LACTATE__DEHYDROGENASE__RXN: no name ENZRXN-13949 | NADH + H+ + pyruvate => (S)-lactate + NAD+ | CCO-CYTOSOL | - | PbifFM169S024-1g05824 | -
1.1.1.83__RXN: no name ENZRXN0-6288 | (R)-malate + NAD+ <=> CO2 + NADH + pyruvate | CCO-CYTOSOL | - | PbifFM169S063-1g09899 | -
D__2__HYDROXY__ACID__DEHYDROGENASE__RXN: no name D-2-HYDROXY-ACID-DEHYDROGENASE-RXN | an oxidized electron acceptor + (R)-lactate <=> a reduced electron acceptor + pyruvate | CCO-CYTOSOL | - | PbifFM169S070-1g10401 | -
RXN__12473: no name ENZRXN-19285 | a carboxy-adenylated + a reduced electron acceptor + an [L-cysteine desulfurase] L-cysteine persulfide => AMP + an oxidized electron acceptor + an [L-cysteine desulfurase]-L-cysteine + H+ + a thiocarboxylated | CCO-CYTOSOL | - | PbifFM169S032-1g06956 | -
RXN__16085: no name ENZRXN-23354 | an oxidized electron acceptor + preandiloid B => preandiloid C + a reduced electron acceptor | CCO-CYTOSOL | - | PbifFM169S062-1g09866 | -
RXN__8218: no name ENZRXN-13029 | 4-ketotorulene + a reduced electron acceptor + oxygen => an oxidized electron acceptor + 3-hydroxy-4-ketotorulene + H2O | CCO-CYTOSOL | - | PbifFM169S037-1g07529 or PbifFM169S203-1g14205 | -
MANDELATE__DEHYDROGENASE__RXN: no name ENZRXN-2564 | an oxidized electron acceptor + (S)-mandelate => a reduced electron acceptor + phenylglyoxylate | CCO-CYTOSOL | - | PbifFM169S002-1g00801 | -
RXN__16022: no name RXN-16022 | (2E,8Z,11Z,14Z,17Z)-icosa-2,8,11,14,17-pentaenoyl-CoA + a reduced electron acceptor => an oxidized electron acceptor + (8Z,11Z,14Z,17Z)-icosa-8,11,14,17-tetraenoyl-CoA | CCO-CYTOSOL | - | PbifFM169S029-1g06582 | -
RXN__8667: no name HYDROPEROXIDI-ENZRXN | a reduced electron acceptor + hydrogen peroxide <=> an oxidized electron acceptor + 2 H2O | CCO-CYTOSOL | - | PbifFM169S056-1g09382 | -
BETA__CYCLOPIAZONATE__DEHYDROGENASE__RXN: no name ENZRXN-23123 | an oxidized electron acceptor + beta-cyclopiazonate => alpha-cyclopiazonate + a reduced electron acceptor | CCO-CYTOSOL | - | PbifFM169S014-1g04197 | -
RXN__15836: no name ENZRXN-23126 | alpha-cyclopiazonate + NAD(P)H + oxygen + H+ => 2-oxocyclopiazonate + NAD(P)+ + H2O | CCO-CYTOSOL | - | PbifFM169S014-1g04198 | -
RXN__11696: no name ENZRXN-18181 | NAD(P)+ + a 1-alkanal <=> an alk-2-enal + NAD(P)H + H+ | CCO-CYTOSOL | - | PbifFM169S019-3g05084 | -
RXN__14535: no name RXN-14535 | NADP+ + a 1-alkanal <=> an alk-2-enal + NADPH + H+ | CCO-CYTOSOL | - | PbifFM169S002-1g00538 or PbifFM169S019-3g05084 | -
RXN__16927: no name ENZRXN-24090 | 2 rubrofusarin + NAD(P)H + oxygen + H+ => dimeric rubrofusarin + NAD(P)+ + 2 H2O | CCO-CYTOSOL | - | PbifFM169S019-2g05041 or PbifFM169S065-1g10068 | -
RXN__12454: no name ENZRXN-19303 | a 5,6-dihydrouracil16 in tRNA + NAD(P)+ <=> NAD(P)H + H+ + a uracil16 in tRNA | CCO-CYTOSOL | - | PbifFM169S004-1g01276 | -
RXN__13188: no name RXN-13188 | 4,4-dimethyl-5alpha-cholest-7-en-3beta-ol + 3 NAD(P)H + 3 oxygen + 2 H+ => 3beta-hydroxy-4beta-methyl-5alpha-cholest-7-ene-4alpha-carboxylate + 3 NAD(P)+ + 4 H2O | CCO-CYTOSOL | - | PbifFM169S004-2g01416 or PbifFM169S298-2g14846 | -
1.1.1.170__RXN: no name ENZRXN66-6057 | 3beta-hydroxy-4beta-methyl-5alpha-cholest-7-ene-4alpha-carboxylate + NAD(P)+ <=> 4alpha-methyl-5alpha-cholest-7-en-3-one + CO2 + NAD(P)H | CCO-CYTOSOL | - | PbifFM169S028-1g06380 | -
RXN0__6377: no name ENZRXN-13241 | 3 NAD(P)H + nitrite + 5 H+ => ammonium + 3 NAD(P)+ + 2 H2O | CCO-CYTOSOL | - | PbifFM169S079-1g10900 | -
RXN__2962: no name ENZRXN-4202 | NAD(P)+ + S-(hydroxymethyl)glutathione => S-formylglutathione + NAD(P)H + H+ | CCO-CYTOSOL | - | PbifFM169S041-1g08089 | -
RXN0__276: no name RXN0-276 | NAD+ + S-(hydroxymethyl)glutathione <=> S-formylglutathione + NADH + H+ | CCO-CYTOSOL | - | PbifFM169S041-1g08089 | -
S__FORMYLGLUTATHIONE__HYDROLASE__RXN: no name ENZRXN-4221 | S-formylglutathione + H2O => formate + glutathione + H+ | CCO-CYTOSOL | - | PbifFM169S006-4g02137 | -
GLYOXI__RXN: no name ENZRXN-13738 | glutathione + methylglyoxal => (R)-S-lactoylglutathione | CCO-CYTOSOL | - | PbifFM169S037-1g07631 | -
GLYOXII__RXN: no name ENZRXN0-7926 | (R)-S-lactoylglutathione + H2O => (R)-lactate + glutathione + H+ | CCO-CYTOSOL | - | PbifFM169S071-1g10447 | -
1.8.5.1__RXN: no name ENZRXN-17186 | 2 glutathione + L-dehydro-ascorbate => L-ascorbate + glutathione disulfide + H+ | CCO-CYTOSOL | - | PbifFM169S007-3g02430 | -
RXN__3521: ascorbic acid peroxidase | 2 L-ascorbate + hydrogen peroxide + 2 H+ => 2 monodehydroascorbate radical + 2 H2O | CCO-CYTOSOL | - | PbifFM169S017-3g04712 | -
HOMOSERDEHYDROG__RXN: no name HOMOSERDEHYDROGI-ENZRXN | L-aspartate-semialdehyde + NAD(P)H + H+ => L-homoserine + NAD(P)+ | CCO-CYTOSOL | - | PbifFM169S001-2g00340 | -
HOMOSERKIN__RXN: no name ENZRXN-2075 | ATP + L-homoserine => ADP + O-phospho-L-homoserine + H+ | CCO-CYTOSOL | - | PbifFM169S009-1g02884 | -
THRESYN__RXN: no name ENZRXN-16113 | O-phospho-L-homoserine + H2O => phosphate + L-threonine | CCO-CYTOSOL | - | PbifFM169S033-1g07059 or PbifFM169S033-1g07058 | -
RXN__16501: exhinocandin synthetase | ATP + lineolate-L-ornithyl-[acp] + L-threonine => ADP + linoleoyl-L-ornithyl-L-threonyl-[acp] + H+ + phosphate | CCO-CYTOSOL | - | PbifFM169S002-1g00742 or PbifFM169S087-2g11339 | -
RXN__16502: no name ENZRXN-23717 | ATP + linoleoyl-L-ornithyl-L-threonyl-[acp] + trans-4-hydroxy-L-proline => ADP + lineolate-L-ornithine-L-threonine-trans-hydroxy-L-prolyl-[acp] + H+ + phosphate | CCO-CYTOSOL | - | PbifFM169S002-1g00742 or PbifFM169S087-2g11339 | -
RXN__16503: no name ENZRXN-23718 | ATP + 3-hydroxy-L-homotyrosine + lineolate-L-ornithine-L-threonine-trans-hydroxy-L-prolyl-[acp] => ADP + lineolate-L-ornithine-L-threonine-trans-hydroxy-L-proline-3-hydroxy-L-homotyrosyl-[acp] + H+ + phosphate | CCO-CYTOSOL | - | PbifFM169S002-1g00742 or PbifFM169S087-2g11339 | -
RXN__16504: no name ENZRXN-23719 | ATP + lineolate-L-ornithine-L-threonine-trans-hydroxy-L-proline-3-hydroxy-L-homotyrosyl-[acp] + L-threonine => ADP + lineolate-L-ornithine-L-threonine-trans-hydroxy-L-proline-3-hydroxy-L-homotyrosine-L-threonyl-[acp] + H+ + phosphate | CCO-CYTOSOL | - | PbifFM169S002-1g00742 or PbifFM169S087-2g11339 | -
RXN__16505: no name ENZRXN-23720 | ATP + lineolate-L-ornithine-L-threonine-trans-hydroxy-L-proline-3-hydroxy-L-homotyrosine-L-threonyl-[acp] + 4-methyl-3-hydroxy-proline => ADP + lineolate-L-ornithine-L-threonine-trans-hydroxy-L-proline-3-hydroxy-L-homotyrosine-L-threonine-4-methyl-3-hydroxy-prolyl-[acp] + H+ + phosphate | CCO-CYTOSOL | - | PbifFM169S002-1g00742 or PbifFM169S087-2g11339 | -
THREONINE____TRNA__LIGASE__RXN: no name THRS-ENZRXN | ATP + L-threonine + a tRNAthr => AMP + an L-threonyl-[tRNAthr] + diphosphate | CCO-CYTOSOL | - | PbifFM169S013-1g03877 | -
RXN__14569: no name ENZRXN0-7983 | ATP + hydrogencarbonate + L-threonine => L-threonylcarbamoyladenylate + diphosphate + H2O | CCO-CYTOSOL | - | PbifFM169S076-1g10773 | -
THREDEHYD__RXN: no name ENZRXN66-19833 | L-threonine => 2-oxobutanoate + ammonium | CCO-CYTOSOL | - | PbifFM169S139-1g13127 or PbifFM169S262-1g14662 | -
r0616: threonine dehydrogenase | NAD+ + L-threonine + H2O => acetate + glycine + NADH | CCO-CYTOSOL | - | PbifFM169S065-1g10046 or PbifFM169S101-1g11937 | -
RXN__9702: no name RXN-9702 | D-allothreonine <=> acetaldehyde + glycine | CCO-CYTOSOL | - | PbifFM169S010-5g03235 | -
RXN0__3962: no name ENZRXN-14619 | acetaldehyde + NADP+ + H2O => acetate + NADPH + 2 H+ | CCO-CYTOSOL | - | PbifFM169S013-1g03900 | -
RXN66__3: no name ENZRXN66-3863 | acetaldehyde + NAD+ + H2O => acetate + NADH + 2 H+ | CCO-CYTOSOL | - | PbifFM169S009-1g03058 or PbifFM169S022-1g05588 or PbifFM169S024-1g05946 or PbifFM169S040-1g07945 or PbifFM169S040-1g07946 or PbifFM169S056-1g09391 or PbifFM169S059-2g09594 or PbifFM169S062-1g09864 or PbifFM169S097-1g11779 | -
RXN__12484: no name RXN-12484 | ethanol + NADP+ <=> acetaldehyde + NADPH + H+ | CCO-CYTOSOL | - | PbifFM169S159-1g13537 | -
ALCOHOL__DEHYDROG__RXN: no name ALCOHOL-DEHYDROG-ENZRXN | ethanol + NAD+ <=> acetaldehyde + NADH + H+ | CCO-CYTOSOL | - | PbifFM169S011-2g03362 or PbifFM169S040-1g07944 or PbifFM169S055-1g09303 | -
4.1.2.42__RXN: no name _4.1.2.42-RXN | D-threonine <=> acetaldehyde + glycine | CCO-CYTOSOL | - | PbifFM169S010-5g03235 | -
RXNQT__4300: thiazole synthase (eucaryotic) | glycine + NAD+ + a [protein]-L-cysteine => 2-carboxylate-4-methyl-5-beta-(ethyl adenosine 5-diphosphate) thiazole + a [protein]-2-aminoprop-2-enoate + nicotinamide + 2 H+ + 3 H2O | CCO-CYTOSOL | - | PbifFM169S031-1g06812 | -
RXNQT__4301: no name ENZRXNQT-12453 | 2-carboxylate-4-methyl-5-beta-(ethyl adenosine 5-diphosphate) thiazole + H2O => AMP + CO2 + H+ + 4-methyl-5-(2-phosphooxyethyl)thiazole | CCO-CYTOSOL | - | PbifFM169S031-1g06812 | -
THI__P__SYN__RXN: no name ENZRXN-19557 | 4-amino-2-methyl-5-(diphosphomethyl)pyrimidine + H+ + 4-methyl-5-(2-phosphooxyethyl)thiazole => diphosphate + thiamine phosphate | CCO-CYTOSOL | - | PbifFM169S025-1g06069 | -
RXN0__3542: no name ENZRXN0-4981 | thiamine diphosphate + H2O <=> H+ + phosphate + thiamine phosphate | CCO-CYTOSOL | - | PbifFM169S009-1g02921 | -
RXNQT__4191: acid phosphatase | thiamine phosphate + H2O => phosphate + thiamine | CCO-CYTOSOL | - | PbifFM169S020-1g05175 | -
THIAMIN__PYROPHOSPHOKINASE__RXN: no name ENZRXNQT-7161 | ATP + thiamine => AMP + H+ + thiamine diphosphate | CCO-CYTOSOL | - | PbifFM169S006-5g02164 | -
RXN0__7078: no name ENZRXN0-7790 | a [protein] acetyl-L-lysine + NAD+ + H2O <=> 3''-O-acetyl-ADP-ribose + nicotinamide + a [protein]-L-lysine | CCO-CYTOSOL | - | PbifFM169S049-1g08861 | -
NICOTINAMID__RXN: no name ENZRXN3O-1186 | nicotinamide + H2O => ammonium + nicotinate | CCO-CYTOSOL | - | PbifFM169S003-2g01046 | -
RXN__8442: no name RXN-8442 | D-ribulose 1-phosphate + nicotinate + H+ => beta-D-ribosylnicotinate + phosphate | CCO-CYTOSOL | - | PbifFM169S066-1g10154 | -
RXN__8443: no name ENZRXN-19862 | ATP + beta-D-ribosylnicotinate => ADP + beta-nicotinate D-ribonucleotide + H+ | CCO-CYTOSOL | - | PbifFM169S029-1g06592 | -
NICOTINATEPRIBOSYLTRANS__RXN: no name NICOTINATEPRIBOSYLTRANS-ENZRXN | ATP + nicotinate + 5-phospho-alpha-D-ribose 1-diphosphate + H2O => ADP + beta-nicotinate D-ribonucleotide + diphosphate + phosphate | CCO-CYTOSOL | - | PbifFM169S021-1g05385 | -
GCVP__RXN: no name ENZRXN66-1399 | glycine + a [glycine-cleavage complex H protein] N6-lipoyl-L-lysine + H+ <=> a [glycine-cleavage complex H protein] N6-aminomethyldihydrolipoyl-L-lysine + CO2 | CCO-CYTOSOL | - | PbifFM169S005-1g01721 | -
r1456: protein formation (mmol/g) | 0.4701 L-arginine + 0.2959 L-asparagine + 0.1058 L-cysteine + 0.3188 L-glutamine + 0.4766 L-glutamate + 0.5269 glycine + 0.1953 L-histidine + 0.4089 L-isoleucine + 0.7152 L-leucine + 0.3623 L-lysine + 0.648 L-alanine + 0.441 L-aspartate + 0.177 L-methionine + 0.3014 L-phenylalanine + 0.4715 L-proline + 0.6577 L-serine + 0.4744 L-threonine + 0.1195 L-tryptophan + 0.2215 L-tyrosine + 0.4789 L-valine => part of biomass | CCO-CYTOSOL | - | - | -
r1459: amino acid pool (mmol/g) | 0.20897 L-arginine + 0.27327 L-asparagine + 0.04822 L-2-aminoadipate + 0.04019 L-cysteine + 1.3342 L-glutamine + 2.0415 L-glutamate + 0.25719 glycine + 0.22504 L-histidine + 0.10448 L-isoleucine + 0.1286 L-leucine + 0.17682 L-lysine + 1.0449 L-alanine + 0.46616 L-aspartate + 0.04019 L-methionine + 0.04019 L-phenylalanine + 0.41392 L-proline + 0.37775 L-serine + 0.24916 L-threonine + 0.01607 L-tryptophan + 0.04822 L-tyrosine + 0.1286 L-valine => part of biomass | CCO-CYTOSOL | - | - | -
RXN__17076: no name ENZRXN-24192 | a 3-hydroxy-4-methyl-anthranilyl-[AcmD acyl-carrier protein] + 2 ATP + L-threonine + L-valine => a 3-hydroxy-4-methyl-anthranilyl-L-threonyl-D-valyl-[AcmD acyl-carrier protein] + 2 ADP + 2 H+ + 2 phosphate | CCO-CYTOSOL | - | PbifFM169S060-1g09682 | -
THREONINE__ALDOLASE__RXN: no name ENZRXN-13666 | L-threonine => acetaldehyde + glycine | CCO-CYTOSOL | - | PbifFM169S009-1g03044 or PbifFM169S028-1g06468 or PbifFM169S050-1g08891 | -
HOMOSERINE__O__ACETYLTRANSFERASE__RXN: no name ENZRXN-9623 | acetyl-CoA + L-homoserine => CoA + O-acetyl-L-homoserine | CCO-CYTOSOL | - | PbifFM169S019-2g05035 or PbifFM169S016-4g04588 | -
ACETYLHOMOSER__CYS__RXN: no name ENZRXN-9546 | O-acetyl-L-homoserine + hydrogen sulfide => acetate + L-homocysteine + H+ | CCO-CYTOSOL | - | PbifFM169S113-1g12350 or PbifFM169S120-1g12573 | -
2.1.1.3__RXN: no name _2.1.1.3-RXN | dimethylsulfonioacetate + L-homocysteine <=> L-methionine + H+ + S-methylthioglycolate | CCO-CYTOSOL | - | PbifFM169S027-1g06335 or PbifFM169S106-1g12138 | -
METHIONINE____TRNA__LIGASE__RXN: no name METG-ENZRXN | ATP + elongator tRNAmet + L-methionine => AMP + an L-methionyl-[elongator tRNAmet] + diphosphate | CCO-CYTOSOL | - | PbifFM169S027-1g06323 | -
CYSTATHIONINE__BETA__SYNTHASE__RXN: no name ENZRXN66-2502 | L-homocysteine + L-serine => L-cystathionine + H2O | CCO-CYTOSOL | - | PbifFM169S026-1g06130 or PbifFM169S060-1g09691 | -
CYSTATHIONINE__BETA__LYASE__RXN: CYSTATHIONINE-BETA-LYASE-RXN | L-cystathionine + H2O => ammonium + L-homocysteine + pyruvate | CCO-CYTOSOL | - | PbifFM169S012-3g03755 | -
r0598: 5-methyltetrahydrofolate:L-homocysteine S-methyltransferase | an N5-methyl-tetrahydrofolate + L-homocysteine => L-methionine + tetrahydropteroyl mono-L-glutamate | CCO-CYTOSOL | - | PbifFM169S024-1g05868 | -
HOMOCYSMET__RXN: no name ENZRXN-703 | N5-methyl--tetrahydropteroyl tri-L-glutamate + L-homocysteine => tetrahydropteroyl tri-L-glutamate + L-methionine | CCO-CYTOSOL | - | PbifFM169S024-1g05868 | -
PYRUVATE__CARBOXYLASE__RXN: no name ENZRXN-14527 | ATP + hydrogencarbonate + pyruvate => ADP + oxaloacetate + H+ + phosphate | CCO-CYTOSOL | - | PbifFM169S012-1g03618 | -
RXN__9771: no name RXN-9771 | 2-iminosuccinate + H+ + H2O <=> ammonium + oxaloacetate | CCO-CYTOSOL | - | - | -
PEPCARBOXYKIN__RXN: no name ENZRXN-18931 | ATP + oxaloacetate => ADP + CO2 + phosphoenolpyruvate | CCO-CYTOSOL | - | PbifFM169S037-1g07579 | -
2PGADEHYDRAT__RXN: no name ENZRXN-13911 | 2-phospho-D-glycerate <=> phosphoenolpyruvate + H2O | CCO-CYTOSOL | - | PbifFM169S005-2g01844 | -
DAHPSYN__RXN: no name ENZRXN-1401 | D-erythrose 4-phosphate + phosphoenolpyruvate + H2O => 3-deoxy-D-arabino-heptulosonate 7-phosphate + phosphate | CCO-CYTOSOL | - | PbifFM169S007-2g02220 or PbifFM169S015-1g04263 or PbifFM169S022-1g05606 or PbifFM169S104-1g12088 | -
3__DEHYDROQUINATE__SYNTHASE__RXN: no name ENZRXN-1441 | 3-deoxy-D-arabino-heptulosonate 7-phosphate => 3-dehydroquinate + phosphate | CCO-CYTOSOL | - | PbifFM169S005-1g01661 or PbifFM169S005-1g01664 | -
3__DEHYDROQUINATE__DEHYDRATASE__RXN: no name ENZRXN-17386 | 3-dehydroquinate => 3-dehydroshikimate + H2O | CCO-CYTOSOL | - | PbifFM169S005-1g01661 or PbifFM169S005-1g01664 or PbifFM169S009-1g03067 | -
SHIKIMATE__5__DEHYDROGENASE__RXN: no name SHIKIMATE-5-DEHYDROGENASE-ENZRXN | 3-dehydroshikimate + NADPH + H+ => NADP+ + shikimate | CCO-CYTOSOL | - | PbifFM169S005-1g01661 or PbifFM169S005-1g01664 or PbifFM169S001-2g00262 or PbifFM169S002-3g00871 | -
SHIKIMATE__KINASE__RXN: no name SHIKIMATE-KINASEII-ENZRXN | ATP + shikimate => ADP + H+ + shikimate 3-phosphate | CCO-CYTOSOL | - | PbifFM169S005-1g01661 or PbifFM169S005-1g01664 | -
2.5.1.19__RXN: no name ENZRXN3O-5 | phosphoenolpyruvate + shikimate 3-phosphate => 5-enolpyruvoyl-shikimate 3-phosphate + phosphate | CCO-CYTOSOL | - | PbifFM169S005-1g01664 or PbifFM169S005-1g01661 | -
CHORISMATE__SYNTHASE__RXN: no name ENZRXN-1481 | 5-enolpyruvoyl-shikimate 3-phosphate => chorismate + phosphate | CCO-CYTOSOL | - | PbifFM169S005-2g01867 | -
ISOCHORSYN__RXN: no name ENZRXN-14753 | chorismate => isochorismate | CCO-CYTOSOL | - | PbifFM169S006-3g01923 | -
RXN__1981: no name ENZRXN-17353 | isochorismate => salicylate + pyruvate | CCO-CYTOSOL | - | PbifFM169S006-3g01923 | -
SALICYLATE__1__MONOOXYGENASE__RXN: no name ENZRXN-15584 | salicylate + NADH + oxygen + 2 H+ => CO2 + catechol + NAD+ + H2O | CCO-CYTOSOL | - | PbifFM169S030-1g06727 or PbifFM169S048-1g08726 | -
CATECHOL__12__DIOXYGENASE__RXN: no name ENZRXN-16125 | catechol + oxygen => cis,cis-muconate + 2 H+ | CCO-CYTOSOL | - | PbifFM169S003-3g01218 | -
O__PYROCATECHUATE__DECARBOXYLASE__RXN: no name O-PYROCATECHUATE-DECARBOXYLASE-RXN | 2,3-dihydroxybenzoate + H+ <=> CO2 + catechol | CCO-CYTOSOL | - | PbifFM169S009-1g02814 | -
DLACTDEHYDROGNAD__RXN: no name ENZRXN-261 | NADH + H+ + pyruvate => (R)-lactate + NAD+ | CCO-CYTOSOL | - | PbifFM169S070-1g10401 | -
r0542: L-alanine:2-oxoglutarate aminotransferase | 2-oxoglutarate + L-alanine <=> L-glutamate + pyruvate | CCO-CYTOSOL | - | PbifFM169S037-1g07592 | -
GLUTAMATE__DEHYDROGENASE__RXN: no name ENZRXN-13519 | L-glutamate + NAD+ + H2O <=> 2-oxoglutarate + ammonium + NADH + H+ | CCO-CYTOSOL | - | PbifFM169S031-1g06858 | -
RXN__14823: no name RXN-14823 | 2-oxoglutarate + (R)-dichlorprop + oxygen => 2,4-dichlorophenol + CO2 + pyruvate + succinate | CCO-CYTOSOL | - | PbifFM169S009-1g02836 | -
24__DICHLOROPHENOL__6__MONOOXYGENASE__RXN: no name ENZRXN-15633 | 2,4-dichlorophenol + NADPH + oxygen + H+ => 3,5-dichlorocatechol + NADP+ + H2O | CCO-CYTOSOL | - | PbifFM169S025-1g06076 | -
ACYLPYRUVATE__HYDROLASE__RXN: no name ACYLPYRUVATE-HYDROLASE-RXN | a 3-acylpyruvate + H2O <=> a carboxylate + H+ + pyruvate | CCO-CYTOSOL | - | PbifFM169S020-1g05137 | -
3.5.5.1__RXN: no name ENZRXN-11906 | a nitrile + 2 H2O <=> ammonium + a carboxylate | CCO-CYTOSOL | - | PbifFM169S011-3g03539 | -
ACYL__LYSINE__DEACYLASE__RXN: no name ACYL-LYSINE-DEACYLASE-RXN | an N6acyl-L-lysine + H2O <=> a carboxylate + L-lysine | CCO-CYTOSOL | - | PbifFM169S031-1g06871 | -
LYSINE____TRNA__LIGASE__RXN: no name LYSS-ENZRXN | ATP + L-lysine + a tRNAlys => AMP + an L-lysyl-[tRNAlys] + diphosphate | CCO-CYTOSOL | - | PbifFM169S037-1g07565 | -
PEPDEPHOS__RXN: no name ENZRXN66-2024 | ATP + pyruvate <=> ADP + phosphoenolpyruvate + H+ | CCO-CYTOSOL | - | PbifFM169S003-3g01139 | -
RXN__6902: no name ENZRXN-17692 | 4-aminobutanoate + pyruvate => L-alanine + succinate semialdehyde | CCO-CYTOSOL | - | PbifFM169S048-1g08689 | -
RXN__15748: no name ENZRXN-23060 | ATP + fumiquinazoline F-indoline-2',3'-diol + L-alanine => AMP + fumiquinazoline A + diphosphate + H+ + H2O | CCO-CYTOSOL | - | PbifFM169S006-3g02038 | -
SUCCSEMIALDDEHYDROG__RXN: no name ENZRXN-12468 | NADP+ + succinate semialdehyde + H2O => NADPH + 2 H+ + succinate | CCO-CYTOSOL | - | PbifFM169S018-1g04837 or PbifFM169S019-2g05012 or PbifFM169S071-1g10460 or PbifFM169S088-1g11373 | -
SUCCINATE__SEMIALDEHYDE__DEHYDROGENASE__RXN: no name ENZRXN0-6176 | NAD+ + succinate semialdehyde + H2O => NADH + 2 H+ + succinate | CCO-CYTOSOL | - | PbifFM169S018-1g04837 or PbifFM169S019-2g05012 or PbifFM169S071-1g10460 or PbifFM169S088-1g11373 | -
4__HYDROXYBUTYRATE__DEHYDROGENASE__RXN: no name ENZRXN-14341 | NADH + H+ + succinate semialdehyde => 4-hydroxybutanoate + NAD+ | CCO-CYTOSOL | - | PbifFM169S008-2g02572 | -
RXN__14300: no name RXN-14300 | 2-oxoglutarate + 4-hydroxybutanoate => (R)-2-hydroxyglutarate + succinate semialdehyde | CCO-CYTOSOL | - | PbifFM169S043-3g08282 | -
RXN__11002: no name ENZRXN-14675 | NADPH + H+ + succinate semialdehyde => 4-hydroxybutanoate + NADP+ | CCO-CYTOSOL | - | PbifFM169S031-1g06839 | -
RXN0__5293: no name ENZRXN-17932 | NAD(P)+ + succinate semialdehyde + H2O => NAD(P)H + 2 H+ + succinate | CCO-CYTOSOL | - | PbifFM169S018-1g04837 or PbifFM169S019-2g05012 or PbifFM169S071-1g10460 or PbifFM169S088-1g11373 | -
4__AMINOBENZOATE__1__MONOOXYGENASE__RXN: no name _4-AMINOBENZOATE-1-MONOOXYGENASE-RXN | NAD(P)H + oxygen + 2 H+ + 4-aminobenzoate => CO2 + 4-aminophenol + NAD(P)+ + H2O | CCO-CYTOSOL | - | PbifFM169S024-1g05840 or PbifFM169S047-1g08667 or PbifFM169S049-1g08811 or PbifFM169S049-1g08814 | -
RXN__11315: no name ENZRXN-17602 | NAD(P)+ + xylitol <=> aldehydo-D-xylose + NAD(P)H + H+ | CCO-CYTOSOL | - | PbifFM169S102-1g12001 | -
ANTHRANILOYL__COA__MONOOXYGENASE__RXN: no name ENZRXN-15579 | anthraniloyl-CoA + 2 NAD(P)H + oxygen + 2 H+ => 2-amino-5-oxocyclohex-1-enecarboxyl-CoA + 2 NAD(P)+ + H2O | CCO-CYTOSOL | - | PbifFM169S001-3g00437 or PbifFM169S086-2g11305 or PbifFM169S167-1g13660 | -
RXN__13926: no name RXN-13926 | a 3beta-hydroxy-4alpha-carboxysteroid + NAD(P)+ <=> a 3-oxosteroid + CO2 + NAD(P)H | CCO-CYTOSOL | - | PbifFM169S003-3g01122 | -
RXN__13686: no name RXN-13686 | a 3beta-hydroxysteroid + NADP+ <=> a 3-oxosteroid + NADPH + H+ | CCO-CYTOSOL | - | PbifFM169S050-1g08917 | -
RXN66__311: 4alpha-hydroxymethyl-4beta-methyl-5alpha-cholesta-8,24-dien-3beta-ol dehydrogenase | 4alpha-hydroxymethyl-4beta-methyl-5alpha-cholesta-8,24-dien-3beta-ol + NAD(P)H + oxygen + H+ => 4alpha-formyl-4beta-methyl-5alpha-cholesta-8,24-dien-3beta-ol + NAD(P)+ + 2 H2O | CCO-CYTOSOL | - | PbifFM169S298-2g14846 | -
RXN66__312: 4alpha-formyl-4beta-methyl-5alpha-cholesta-8,24-dien-3beta-ol 4-hydroxylase | 4alpha-formyl-4beta-methyl-5alpha-cholesta-8,24-dien-3beta-ol + NAD(P)H + oxygen => 4alpha-carboxy-4beta-methyl-5alpha-cholesta-8,24-dien-3beta-ol + NAD(P)+ + H2O | CCO-CYTOSOL | - | PbifFM169S298-2g14846 | -
r1120: C-4 sterol decarboxylase (ERG26) | 4alpha-carboxy-4beta-methyl-5alpha-cholesta-8,24-dien-3beta-ol => 4alpha-methyl-zymosterol + CO2 | CCO-CYTOSOL | - | PbifFM169S028-1g06380 | -
RXN__13709: 4-methylsterol monooxygenase | 4alpha-methyl-zymosterol + 3 NAD(P)H + 3 oxygen + 2 H+ => 4alpha-carboxy-5alpha-cholesta-8,24-dien-3beta-ol + 3 NAD(P)+ + 4 H2O | CCO-CYTOSOL | - | PbifFM169S004-2g01416 or PbifFM169S298-2g14846 | -
RXN66__18: no name ENZRXN66-4135 | 4alpha-carboxy-4beta-methyl-5alpha-cholesta-8-en-3beta-ol + NAD(P)+ => CO2 + 4alpha-methyl-5alpha-cholesta-8-en-3-one + NAD(P)H | CCO-CYTOSOL | - | PbifFM169S028-1g06380 | -
R201__RXN: no name ENZRXN-3323 | nitroglycerin + NAD(P)H => 1,3-dinitroglycerol + NAD(P)+ + nitrite | CCO-CYTOSOL | - | PbifFM169S074-1g10634 | -
R165__RXN: no name ENZRXN-14402 | S-ureidoglycolate + NAD(P)+ => oxalurate + NAD(P)H + H+ | CCO-CYTOSOL | - | PbifFM169S080-1g10995 | -
RXN66__315: 4alpha-methyl-zymosterol 4-hydroxylase | 4alpha-methyl-zymosterol + NAD(P)H + oxygen + H+ => 4alpha-hydroxymethyl-5alpha-cholesta-8,24-dien-3beta-ol + NAD(P)+ + H2O | CCO-CYTOSOL | - | PbifFM169S298-2g14846 | -
RXN__12456: no name ENZRXN-19304 | a 5,6-dihydrouracil20 in tRNA + NAD(P)+ <=> NAD(P)H + H+ + a uracil20 in tRNA | CCO-CYTOSOL | - | PbifFM169S020-1g05187 | -
RXN__16932: no name ENZRXN-24099 | 2,4-dihydroxy 6-(2,4,6-trioxoheptyl)benzoyl-[acp] + NAD(P)H + H+ => a holo-[acyl-carrier protein] + citreoisocoumarin + NAD(P)+ | CCO-CYTOSOL | - | PbifFM169S089-1g11444 | -
RXN__17335: no name ENZRXN-22298 | aurachin C + NAD(P)H + oxygen + H+ <=> 4-hydroxy-2-methyl-3-oxo-4-farnesyl-3,4-dihydroquinoline-1-oxide + NAD(P)+ + H2O | CCO-CYTOSOL | - | PbifFM169S049-1g08792 | -
15__OXOPROSTAGLANDIN__13__REDUCTASE__RXN: no name _15-OXOPROSTAGLANDIN-13-REDUCTASE-RXN | (5Z)-(15S)-11-alpha-hydroxy-9,15-dioxoprostanoate + NAD(P)+ <=> 15-dehydro-prostaglandin E2 + NAD(P)H + H+ | CCO-CYTOSOL | - | PbifFM169S002-1g00538 | -
1.14.13.84__RXN: no name _1.14.13.84-RXN | 4-hydroxyacetophenone + NAD(P)H + oxygen => 4-hydroxyphenylacetate + NAD(P)+ + H2O | CCO-CYTOSOL | - | PbifFM169S001-2g00220 | -
RXN__13126: no name ENZRXN-20084 | 4-hydroxyphenylacetate + H2O => acetate + benzene-1,4-diol | CCO-CYTOSOL | - | PbifFM169S178-1g13845 | -
6PGLUCONDEHYDROG__RXN: phosphogluconate dehydrogenase [NAD(P)+-dependent, decarboxylating] | D-gluconate 6-phosphate + NAD(P)+ => CO2 + NAD(P)H + D-ribulose 5-phosphate | CCO-CYTOSOL | - | PbifFM169S096-1g11744 | -
RXN__16020: no name RXN-16020 | 3-oxo-icosatetraenoyl-CoA + NAD(P)H + H+ => (8Z,11Z,14Z,17Z)-3-hydroxy-icosa-8,11,14,17-tetraenoyl-CoA + NAD(P)+ | CCO-CYTOSOL | - | PbifFM169S004-1g01286 | -
PYRROLINECARBREDUCT__RXN: no name PYRROLINECARBREDUCT-ENZRXN | (S)-1-pyrroline-5-carboxylate + NAD(P)H + 2 H+ => NAD(P)+ + L-proline | CCO-CYTOSOL | - | PbifFM169S056-1g09389 | -
PROLINE____TRNA__LIGASE__RXN: no name PROS-ENZRXN | ATP + L-proline + a tRNApro => AMP + an L-prolyl-[tRNApro] + diphosphate | CCO-CYTOSOL | - | PbifFM169S007-3g02472 | -
RXN490__3641: proline,2-oxoglutarate-4-dioxygenase (cis-4-hydroxy-L-proline) | 2-oxoglutarate + oxygen + L-proline => trans-4-hydroxy-L-proline + CO2 + succinate | CCO-CYTOSOL | - | PbifFM169S008-3g02658 | -
4__HYDROXYPROLINE__EPIMERASE__RXN: no name ENZRXN-18106 | trans-4-hydroxy-L-proline <=> cis-4-hydroxy-D-proline | CCO-CYTOSOL | - | PbifFM169S038-1g07741 | -
PROLINE__RACEMASE__RXN: no name ENZRXN-901 | L-proline => D-proline | CCO-CYTOSOL | - | PbifFM169S038-1g07741 | -
RXN__15642: no name ENZRXN-22945 | 2 ATP + L-proline + L-tryptophan => 2 ADP + brevianamide F + 2 H+ + 2 phosphate | CCO-CYTOSOL | - | PbifFM169S005-1g01615 | -
RXN__14419: no name ENZRXN-23361 | brevianamide F + dimethylallyl diphosphate => deoxybrevianamide E + diphosphate | CCO-CYTOSOL | - | PbifFM169S084-1g11209 | -